JAG1
Organism: Equus caballus

Receptors in cell-cell communication lists:
- NOTCH1: listed by ConnectomeDB2025; inferred from the human pair; PMID 11006133, 32820046, 7697721
- NOTCH2: listed by ConnectomeDB2025; inferred from the human pair; PMID 10551863, 10958687, 32820046
- NOTCH3: listed by ConnectomeDB2025; inferred from the human pair; PMID 11006133, 12482954, 14714274, 18182388, 19147503
- NOTCH4: listed by ConnectomeDB2025; inferred from the human pair; PMID 36044575